D-ribose degradation in Staphylococcus argensis

Class: Carbohydrate metabolism. Proteins placed by automatic annotation (unreviewed entries).

Sub-pathway: D-ribose 5-phosphate from beta-D-ribopyranose
Step 2 of 2: ribokinase (EC 2.7.1.15). Genes: rbsK (CD039_09345, A0A2K4FA99)
  D-ribose + ATP = D-ribose 5-phosphate + ADP + H(+) [RHEA:13697]
